Osmoregulated periplasmic glucan (OPG) biosynthesis in Pantoea conspicua

Class: Glycan metabolism. Proteins placed by automatic annotation (unreviewed entries).

Other members. Genes: mdoG (HA41_14020, A0A1X1BTU2), mdoC (HA41_14015, A0A1X1BTZ4), mdoH (HA41_14025, A0A1X1BU25)
